Organism: Drosophila busckii. Proteins placed by automatic annotation (unreviewed entries).

Other members. Genes: Dbus_chr3Rg1371 (A0A0M4EIR2), Dbus_chrXg657 (A0A0M4ETD5)

Pathway: phospholipid metabolism (lipid metabolism) in Drosophila busckii.
